Pathway: Flagellar assembly - Empedobacter falsenii
KEGG pathway efal02040
Organism: Empedobacter falsenii (Prokaryotes > Bacteria > Bacteroidota > Empedobacter)
Derived from the reference map by orthology, which does not show that the pathway is active here.
Only part of this genome's gene assignments is listed here.
Class: Cellular Processes > Cell motility

## Genes
  rpoN (FH779_10525): RNA polymerase sigma-54 factor [K03092]
